# Sulfur metabolism - Microbulbifer thermotolerans
KEGG pathway mthd00920
Organism: Microbulbifer thermotolerans (Prokaryotes > Bacteria > other Gammaproteobacteria > Microbulbifer)
Projected from a reference pathway through KEGG orthologs, so not all of it need apply to this organism.
Class: Metabolism > Energy metabolism

Sulfur is an essential element for life and the metabolism of organic sulfur compounds plays an important role in the global sulfur cycle. Sulfur occurs in various oxidation states ranging from +6 in sulfate to -2 in sulfide (H2S). Sulfate reduction can occur in both an energy consuming assimilatory pathway and an energy producing dissimilatory pathway. The assimilatory pathway, which is found in a wide range of organisms, produces reduced sulfur compounds for the biosynthesis of S-containing amino acids and does not lead to direct excretion of sulfide. In the dissimilatory pathway, which is restricted to obligatory anaerobic bacterial and archaeal lineages, sulfate (or sulfur) is the terminal electron acceptor of the respiratory chain producing large quantities of inorganic sulfide. Both pathways start from the activation of sulfate by reaction with ATP to form adenylyl sulfate (APS). In the assimilatory pathway APS is converted to 3'-phosphoadenylyl sulfate (PAPS) and then reduced to sulfite, and sulfite is further reduced to sulfide by the assimilatory sulfite reductase. In the dissimilatory pathway APS is directly reduced to sulfite, and sulfite is further reduced to sulfide by the dissimilatory sulfite reductase. The capacity for oxidation of sulfur is quite widespread among bacteria and archaea, comprising phototrophs and chemolithoautotrophs. The SOX (sulfur-oxidation) system is a well-known sulfur oxidation pathway and is found in both photosynthetic and non-photosynthetic sulfur-oxidizing bacteria. Green sulfur bacteria and purple sulfur bacteria carry out anoxygenic photosynthesis with reduced sulfur compounds such as sulfide and elemental sulfur, as well as thiosulfate (in some species with the SOX system), as the electron donor for photoautotrophic growth. In some chemolithoautotrophic sulfur oxidizers (such as Thiobacillus denitrificans), it has been suggested that dissimilatory sulfur reduction enzymes operate in the reverse direction, forming a sulfur oxidation pathway from sulfite to APS and then to sulfate.

Assimilatory sulfate reduction, sulfate => H2S (module M00176, complete in this genome):
1. Sulfate <=> Adenylyl sulfate. ATP + Sulfate <=> Diphosphate + Adenylyl sulfate (R00529, EC 2.7.7.4). Catalysed by sulfate adenylyltransferase: A3224_05085.
2. Adenylyl sulfate => 3'-Phosphoadenylyl sulfate. ATP + Adenylyl sulfate <=> ADP + 3'-Phosphoadenylyl sulfate (R00509, EC 2.7.1.25). Catalysed by adenylylsulfate kinase: A3224_08835.
3. 3'-Phosphoadenylyl sulfate => Sulfite. Thioredoxin + 3'-Phosphoadenylyl sulfate <=> Thioredoxin disulfide + Sulfite + Adenosine 3',5'-bisphosphate (R02021, EC 1.8.4.8). Catalysed by phosphoadenosine phosphosulfate reductase: A3224_00025.
4. Sulfite <=> Hydrogen sulfide. Hydrogen sulfide + 3 NADP+ + 3 H2O <=> Sulfite + 3 NADPH + 3 H+ (R00858, EC 1.8.1.2). Catalysed by sulfite reductase (NADPH) flavoprotein alpha-component: A3224_05485; sulfite reductase (NADPH) hemoprotein beta-component: A3224_07535.

Cysteine biosynthesis, serine => cysteine (module M00021, complete in this genome):
1. L-Serine => O-Acetyl-L-serine. L-Serine + Acetyl-CoA <=> O-Acetyl-L-serine + CoA (R00586, EC 2.3.1.30). Catalysed by serine O-acetyltransferase: A3224_01520, A3224_04200.
2. O-Acetyl-L-serine + Hydrogen sulfide => L-Cysteine. O-Acetyl-L-serine + Hydrogen sulfide <=> L-Cysteine + Acetate (R00897, EC 2.5.1.47). Catalysed by cysteine synthase: A3224_15195.

Further reactions:
  3-(Methylthio)propanoyl-CoA => 3-(Methylthio)acryloyl-CoA. 3-(Methylthio)propanoyl-CoA + Acceptor <=> 3-(Methylthio)acryloyl-CoA + Reduced acceptor (R11130, EC 1.3.99.41). Catalysed by 3-(methylsulfanyl)propanoyl-CoA dehydrogenase: A3224_01725, A3224_09375.
  3'-Phosphoadenylyl sulfate => Adenylyl sulfate. 3'-Phosphoadenylyl sulfate + H2O <=> Adenylyl sulfate + Orthophosphate (R00508, EC 3.1.3.7). Catalysed by 3'(2'), 5'-bisphosphate nucleotidase: A3224_15190.
  O-Succinyl-L-homoserine + Hydrogen sulfide => Succinate + L-Homocysteine. O-Succinyl-L-homoserine + Hydrogen sulfide <=> L-Homocysteine + Succinate (R01288, EC 2.5.1.-). Catalysed by O-succinylhomoserine sulfhydrylase: A3224_05735.
  Thiosulfate => Sulfite. Thiosulfate + Cyanide ion <=> Sulfite + Thiocyanate (R01931, EC 2.8.1.1). Catalysed by thiosulfate/3-mercaptopyruvate sulfurtransferase: A3224_01110, A3224_07420.
  L-Homoserine => O-Succinyl-L-homoserine. Succinyl-CoA + L-Homoserine <=> CoA + O-Succinyl-L-homoserine (R01777, EC 2.3.1.46). Catalysed by homoserine O-acetyltransferase/O-succinyltransferase: metX (A3224_00915).

Modules complete in this genome:
  Cysteine biosynthesis, serine => cysteine (M00021)
  Assimilatory sulfate reduction, sulfate => H2S (M00176)
